Steroid degradation - Paenibacillus lutimineralis
KEGG pathway plut00984
Organism: Paenibacillus lutimineralis (Prokaryotes > Bacteria > Bacilli > Paenibacillus)
Derived from the reference map by orthology, which does not show that the pathway is active here.
Class: Metabolism > Xenobiotics biodegradation and metabolism

[Reactions]
* 3-[(3aS,4S,5R,7aS)-5-Hydroxy-7a-methyl-1-oxooctahydro-1H-inden-4-yl]-3-oxopropanoyl-CoA => Acetyl-CoA + (3aS,4S,5R,7aS)-5-Hydroxy-7a-methyl-1-oxooctahydro-1H-indene-4-carboxyl-CoA. 3-[(3aS,4S,5R,7aS)-5-Hydroxy-7a-methyl-1-oxooctahydro-1H-inden-4-yl]-3-oxopropanoyl-CoA + CoA <=> (3aS,4S,5R,7aS)-5-Hydroxy-7a-methyl-1-oxooctahydro-1H-indene-4-carboxyl-CoA + Acetyl-CoA (R13479, EC 2.3.1.16). Catalysed by acetyl-CoA acyltransferase: EI981_15965.
* 9-Carboxy-6-methyl-3,7-dioxononanoyl-CoA => Acetyl-CoA + 7-Carboxy-4-methyl-5-oxoheptanoyl-CoA. 9-Carboxy-6-methyl-3,7-dioxononanoyl-CoA + CoA <=> 7-Carboxy-4-methyl-5-oxoheptanoyl-CoA + Acetyl-CoA (R13483, EC 2.3.1.16). Catalysed by acetyl-CoA acyltransferase: EI981_15965.
* 3,24-Dioxocholest-4-en-26-oyl-CoA => Propanoyl-CoA + 3-Oxochol-4-en-24-oyl-CoA. 3,24-Dioxocholest-4-en-26-oyl-CoA + CoA <=> 3-Oxochol-4-en-24-oyl-CoA + Propanoyl-CoA (R13467, EC 2.3.1.16). Catalysed by acetyl-CoA acyltransferase: EI981_15965.
* 3,22-Dioxochol-4-en-24-oyl-CoA => Acetyl-CoA + 3-Oxopregnene-20-carboxyl-CoA. 3,22-Dioxochol-4-en-24-oyl-CoA + CoA <=> 3-Oxopregnene-20-carboxyl-CoA + Acetyl-CoA (R13471, EC 2.3.1.16). Catalysed by acetyl-CoA acyltransferase: EI981_15965.
